1,6-anhydro-N-acetylmuramate degradation in Sphingomonas oleivorans

Class: Amino-sugar metabolism. Proteins placed by automatic annotation (unreviewed entries).

Member: anhydro-N-acetylmuramic acid kinase (EC 2.7.1.170). Genes: anmK (CLG96_16135, A0A2T5FUL5), anmK (CLG96_13820, A0A2T5FWM9)
  1,6-anhydro-N-acetyl-beta-muramate + ATP + H2O = N-acetyl-D-muramate 6-phosphate + ADP + H(+) [RHEA:24952]
